# Peroxisome - yeast - Naumovozyma dairenensis
KEGG pathway ndi04149
Organism: Naumovozyma dairenensis (Eukaryotes > Fungi > Ascomycetes > Saccharomycetes)
The steps and any description are KEGG's general ones. This genome's genes are matched to them by orthology.
Class: Cellular Processes > Transport and catabolism

[Genes]
NDAI0B04900 (NDAI_0B04900): hypothetical protein [K10956]
NDAI0J02130 (NDAI_0J02130): hypothetical protein [K10956]
NDAI0A01790 (NDAI_0A01790): hypothetical protein [K09481]
NDAI0E04720 (NDAI_0E04720): hypothetical protein [K09481]
NDAI0F02900 (NDAI_0F02900): hypothetical protein [K07342]
NDAI0B03200 (NDAI_0B03200): hypothetical protein [K01551; EC 7.3.2.7, 7.3.-.-]
NDAI0C03200 (NDAI_0C03200): hypothetical protein [K28906]
NDAI0H00920 (NDAI_0H00920): hypothetical protein [K28906]
NDAI0C05830 (NDAI_0C05830): hypothetical protein [K28907]
NDAI0J01710 (NDAI_0J01710): hypothetical protein [K28907]
NDAI0K02550 (NDAI_0K02550): hypothetical protein [K28907]
NDAI0C05020 (NDAI_0C05020): hypothetical protein [K28992]
NDAI0E03300 (NDAI_0E03300): hypothetical protein [K28992]
NDAI0A01360 (NDAI_0A01360): hypothetical protein [K17279]
NDAI0C04430 (NDAI_0C04430): hypothetical protein [K13336]
NDAI0D04370 (NDAI_0D04370): hypothetical protein [K13337]
NDAI0C05130 (NDAI_0C05130): hypothetical protein [K13342]
NDAI0J01040 (NDAI_0J01040): hypothetical protein [K13341]
NDAI0C03270 (NDAI_0C03270): hypothetical protein [K28903]
NDAI0D02610 (NDAI_0D02610): hypothetical protein [K28903]
NDAI0C02990 (NDAI_0C02990): hypothetical protein [K28910]
NDAI0F03670 (NDAI_0F03670): hypothetical protein [K28902]
NDAI0H03410 (NDAI_0H03410): hypothetical protein [K13343]
NDAI0E04390 (NDAI_0E04390): hypothetical protein [K13344]
NDAI0B02630 (NDAI_0B02630): hypothetical protein [K28901]
NDAI0G01650 (NDAI_0G01650): hypothetical protein [K06664; EC 2.3.2.27, 2.3.2.36]
NDAI0H00840 (NDAI_0H00840): hypothetical protein [K13346; EC 2.3.2.27]
NDAI0B01460 (NDAI_0B01460): hypothetical protein [K13345]
NDAI0G00910 (NDAI_0G00910): hypothetical protein [K10689; EC 2.3.2.23]
NDAI0A08820 (NDAI_0A08820): hypothetical protein [K28904]
NDAI0D01440 (NDAI_0D01440): hypothetical protein [K13338; EC 3.6.4.-]
NDAI0G01370 (NDAI_0G01370): hypothetical protein [K13339; EC 3.6.4.-]
NDAI0A08540 (NDAI_0A08540): hypothetical protein [K22260]
NDAI0G01390 (NDAI_0G01390): hypothetical protein [K13352]
NDAI0G03700 (NDAI_0G03700): hypothetical protein [K13352]
NDAI0C05870 (NDAI_0C05870): hypothetical protein [K28905]
NDAI0E02520 (NDAI_0E02520): hypothetical protein [K28905]
NDAI0A00190 (NDAI_0A00190): hypothetical protein [K28908]
NDAI0A02450 (NDAI_0A02450): hypothetical protein [K17969]
NDAI0B05190 (NDAI_0B05190): hypothetical protein [K17970]
NDAI0G05340 (NDAI_0G05340): hypothetical protein [K17970]
NDAI0C02270 (NDAI_0C02270): hypothetical protein [K17065; EC 3.6.5.5]
NDAI0H03200 (NDAI_0H03200): hypothetical protein [K28994]
NDAI0I00600 (NDAI_0I00600): hypothetical protein [K28995]
NDAI0C05690 (NDAI_0C05690): hypothetical protein [K06030; EC 3.6.5.-]
NDAI0I02970 (NDAI_0I02970): hypothetical protein [K17775]
NDAI0E00480 (NDAI_0E00480): hypothetical protein [K01897; EC 6.2.1.3]
NDAI0E03600 (NDAI_0E03600): hypothetical protein [K01897; EC 6.2.1.3]
NDAI0K00740 (NDAI_0K00740): hypothetical protein [K01897; EC 6.2.1.3]
NDAI0I02880 (NDAI_0I02880): hypothetical protein [K00232; EC 1.3.3.6]
NDAI0K01940 (NDAI_0K01940): hypothetical protein [K14729; EC 4.2.1.-, 1.1.1.-]
NDAI0C02520 (NDAI_0C02520): hypothetical protein [K07513; EC 2.3.1.16]
NDAI0C05230 (NDAI_0C05230): hypothetical protein [K03781; EC 1.11.1.6]
NDAI0G01320 (NDAI_0G01320): hypothetical protein [K03781; EC 1.11.1.6]
NDAI0I01910 (NDAI_0I01910): hypothetical protein [K13239; EC 5.3.3.8]
NDAI0D02720 (NDAI_0D02720): hypothetical protein [K22587; EC 5.3.3.21]
NDAI0F03580 (NDAI_0F03580): hypothetical protein [K13237; EC 1.3.1.124]
NDAI0A06420 (NDAI_0A06420): hypothetical protein [K00624; EC 2.3.1.7]
NDAI0C01130 (NDAI_0C01130): hypothetical protein [K00624; EC 2.3.1.7]
NDAI0J00460 (NDAI_0J00460): hypothetical protein [K00624; EC 2.3.1.7]
NDAI0F01840 (NDAI_0F01840): hypothetical protein [K22133; EC 6.2.1.8]
NDAI0D04360 (NDAI_0D04360): hypothetical protein [K00031; EC 1.1.1.42]
NDAI0G00850 (NDAI_0G00850): hypothetical protein [K00031; EC 1.1.1.42]
NDAI0G05160 (NDAI_0G05160): hypothetical protein [K00031; EC 1.1.1.42]
NDAI0C02900 (NDAI_0C02900): hypothetical protein [K01068; EC 3.1.2.2]
NDAI0G00520 (NDAI_0G00520): hypothetical protein [K12261; EC 4.1.2.63]
NDAI0F00360 (NDAI_0F00360): hypothetical protein [K28996; EC 3.1.1.-]
NDAI0D01670 (NDAI_0D01670): hypothetical protein [K28998; EC 3.1.1.1]
NDAI0E00820 (NDAI_0E00820): hypothetical protein [K28998; EC 3.1.1.1]
NDAI0K00970 (NDAI_0K00970): hypothetical protein [K28998; EC 3.1.1.1]
NDAI0B02160 (NDAI_0B02160): hypothetical protein [K01647; EC 2.3.3.1]
NDAI0G04410 (NDAI_0G04410): hypothetical protein [K01647; EC 2.3.3.1]
NDAI0C00340 (NDAI_0C00340): hypothetical protein [K00026; EC 1.1.1.37]
NDAI0E01670 (NDAI_0E01670): hypothetical protein [K00026; EC 1.1.1.37]
NDAI0G03940 (NDAI_0G03940): hypothetical protein [K00026; EC 1.1.1.37]
NDAI0F00990 (NDAI_0F00990): hypothetical protein [K01638; EC 2.3.3.9]
NDAI0F02780 (NDAI_0F02780): hypothetical protein [K01638; EC 2.3.3.9]
NDAI0E01910 (NDAI_0E01910): hypothetical protein [K14454; EC 2.6.1.1]
NDAI0C05030 (NDAI_0C05030): hypothetical protein [K01705; EC 4.2.1.36]
NDAI0D00390 (NDAI_0D00390): hypothetical protein [K28999]
NDAI0J00470 (NDAI_0J00470): hypothetical protein [K28999]
NDAI0A06640 (NDAI_0A06640): hypothetical protein [K00006; EC 1.1.1.8]
NDAI0G02970 (NDAI_0G02970): hypothetical protein [K00006; EC 1.1.1.8]
NDAI0D04470 (NDAI_0D04470): hypothetical protein [K29000]
NDAI0E02680 (NDAI_0E02680): hypothetical protein [K00383; EC 1.8.1.7]
NDAI0A03260 (NDAI_0A03260): hypothetical protein [K29001; EC 1.8.5.1, 2.5.1.18]
NDAI0B01870 (NDAI_0B01870): hypothetical protein [K29001; EC 1.8.5.1, 2.5.1.18]
NDAI0B06370 (NDAI_0B06370): hypothetical protein [K29001; EC 1.8.5.1, 2.5.1.18]
NDAI0D01360 (NDAI_0D01360): hypothetical protein [K29001; EC 1.8.5.1, 2.5.1.18]
NDAI0F00100 (NDAI_0F00100): hypothetical protein [K29001; EC 1.8.5.1, 2.5.1.18]
NDAI0D03800 (NDAI_0D03800): hypothetical protein [K01440; EC 3.5.1.19]
NDAI0H01190 (NDAI_0H01190): hypothetical protein [K06944; EC 3.6.5.-]
NDAI0E00890 (NDAI_0E00890): hypothetical protein [K12200]
NDAI0D04610 (NDAI_0D04610): hypothetical protein [K15628; EC 7.6.2.4]
(ALD),: peroxisomal long-chain fatty acid import protein [EC:7.6.2.4]
NDAI0E01240 (NDAI_0E01240): hypothetical protein [K15628; EC 7.6.2.4]
NDAI0A04600 (NDAI_0A04600): hypothetical protein [K13354]
NDAI0A06370 (NDAI_0A06370): hypothetical protein [K08745; EC 6.2.1.-]
NDAI0I01170 (NDAI_0I01170): hypothetical protein [K22138]
NDAI0B01000 (NDAI_0B01000): hypothetical protein [K22139]
NDAI0C03290 (NDAI_0C03290): hypothetical protein [K22139]
NDAI0A05420 (NDAI_0A05420): hypothetical protein [K05863]
NDAI0A07670 (NDAI_0A07670): hypothetical protein [K05863]
NDAI0G04660 (NDAI_0G04660): hypothetical protein [K05863]
